Organism: Corynebacterium mycetoides. Proteins placed by automatic annotation (unreviewed entries).

Sub-pathway: UDP-N-acetyl-alpha-D-glucosamine from N-acetyl-alpha-D-glucosamine 1-phosphate
Step 1 of 1: UDP-N-acetylglucosamine diphosphorylase (EC 2.7.7.23); glucosamine-1-phosphate N-acetyltransferase (EC 2.3.1.157). Genes: glmU (SAMN04488535_0168, A0A1G9LI13)
  N-acetyl-alpha-D-glucosamine 1-phosphate + UTP + H(+) = UDP-N-acetyl-alpha-D-glucosamine + diphosphate [RHEA:13509]
  alpha-D-glucosamine 1-phosphate + acetyl-CoA = N-acetyl-alpha-D-glucosamine 1-phosphate + CoA + H(+) [RHEA:13725]

Pathway: UDP-N-acetyl-alpha-D-glucosamine biosynthesis (nucleotide-sugar biosynthesis) in Corynebacterium mycetoides.
